# Protein translocation > mitochondrion > inner mitochondrion membrane TIM22 insertion system > component Tim8

Organism: Punica granatum
Source: MapMan bin assignment (PLAZA 5.0)

Genes assigned to this bin (1):
- PGR083G1056

Identifier: 23.2.4.2
Parent bin: Protein translocation > mitochondrion > inner mitochondrion membrane TIM22 insertion system
